Organism: Aureibaculum marinum. Proteins placed by automatic annotation (unreviewed entries).

Sub-pathway: thiamine diphosphate from thiamine phosphate
Step 1 of 1: thiamine-phosphate kinase (EC 2.7.4.16). Genes: thiL (EGM88_11775, A0A3N4P584)
  thiamine phosphate + ATP = thiamine diphosphate + ADP [RHEA:15913]

Pathway: thiamine diphosphate biosynthesis (cofactor biosynthesis) in Aureibaculum marinum.
